One subsystem of EMBL GEMs bacterium JKG1, a genome-scale metabolic model of bacterium JKG1: 74 reactions and 75 genes.
The model file names no subsystems; reactions are grouped by the subsystem or pathway that their identifiers have in BiGG, VMH, KEGG or MetaCyc, so a group may be only a fragment of its pathway.

reaction | equation | compartment | EC | gene rule | PMID
2 Phosphoglycolate transport inout via proton symport | H+ [extracellular space] + 2-Phosphoglycolate [extracellular space] ⇌ 2-Phosphoglycolate [cytosol] + H+ [cytosol] | several | - | - | -
3  AMP transport inout via proton symport | 3'-AMP [extracellular space] + H+ [extracellular space] ⇌ H+ [cytosol] + 3'-AMP [cytosol] | several | - | - | -
3  CMP transport in via proton symport | 3'-cmp [extracellular space] + H+ [extracellular space] ⇌ H+ [cytosol] + 3'-cmp [cytosol] | several | - | - | -
Guanosine 3  phsophate transport inout via proton symport | 3'-GMP [extracellular space] + H+ [extracellular space] ⇌ H+ [cytosol] + 3'-GMP [cytosol] | several | - | - | -
3  UMP transport in via proton symport | 3'-UMP [extracellular space] + H+ [extracellular space] ⇌ H+ [cytosol] + 3'-UMP [cytosol] | several | - | - | -
Adenosine transport in via proton symport | Adenosine [extracellular space] + H+ [extracellular space] → Adenosine [cytosol] + H+ [cytosol] | several | - | WP_026370370.1 | -
Agmatine/putrescine antiporter (periplasm) | Putrescine [cytosol] + Agmatine [periplasm] ⇌ Agmatine [cytosol] + Putrescine [periplasm] | several | - | - | -
L-arabinose transport via proton symport | L-Arabinose [extracellular space] + H+ [extracellular space] ⇌ L-Arabinose [cytosol] + H+ [cytosol] | several | - | - | -
L asparagine reversible transport via proton symport | L-Asparagine [extracellular space] + H+ [extracellular space] ⇌ L-Asparagine [cytosol] + H+ [cytosol] | several | - | - | -
Butanesulfonate transport via ABC system | ATP [cytosol] + H2O [cytosol] + Butanesulfonate [extracellular space] → ADP [cytosol] + H+ [cytosol] + Phosphate [cytosol] + Butanesulfonate [cytosol] | several | - | WP_029215169.1 and WP_029215170.1 and WP_029215171.1 | -
Calcium efflux  via ABC system | ATP [cytosol] + Calcium [cytosol] + H2O [cytosol] → ADP [cytosol] + H+ [cytosol] + Phosphate [cytosol] + Calcium [extracellular space] | several | 3.6.3, 3.6.3.8 | WP_029214458.1 | -
Chloride transport via proton antiport (2:1) (periplasm) | H+ [cytosol] + 2 Chloride [extracellular space] ⇌ 2 Chloride [cytosol] + H+ [extracellular space] | several | - | - | -
Cobalt (Co+2) transport via diffusion (extracellular to cytoplasm) | Co2+ [cytosol] ⇌ Co2+ [extracellular space] | several | - | - | -
Cytosine transport in via proton symport | Cytosine [extracellular space] + H+ [extracellular space] → Cytosine [cytosol] + H+ [cytosol] | several | - | WP_026370370.1 | -
Dextrin transport in via proton symport | H+ [extracellular space] + Dextrin [extracellular space] → H+ [cytosol] + Dextrin [cytosol] | several | - | - | -
Dipeptide transport via ABC system  cgly | ATP [cytosol] + H2O [cytosol] + Cys-Gly [extracellular space] → ADP [cytosol] + Cys-Gly [cytosol] + H+ [cytosol] + Phosphate [cytosol] | several | - | WP_026369253.1 and WP_026369937.1 and WP_026369938.1 and WP_026369940.1 | -
1-deoxy-d-xyluose transport | 1-deoxy-D-xylulose [extracellular space] ⇌ 1-deoxy-D-xylulose [periplasm] | several | - | - | -
Ethanesulfonate transport via ABC system | ATP [cytosol] + H2O [cytosol] + Ethanesulfonate [extracellular space] → ADP [cytosol] + H+ [cytosol] + Phosphate [cytosol] + Ethanesulfonate [cytosol] | several | - | WP_029215169.1 and WP_029215170.1 and WP_029215171.1 | -
Iron (II) transport via ABC system | ATP [cytosol] + H2O [cytosol] + Fe2+ [extracellular space] → ADP [cytosol] + Fe2+ [cytosol] + H+ [cytosol] + Phosphate [cytosol] | several | - | WP_026370767.1 or (WP_026369525.1 and WP_026369526.1 and WP_026369527.1) | -
Iron  III  dicitrate transport via ABC system | ATP [cytosol] + H2O [cytosol] + 2 Citrate [extracellular space] + Fe3+ [extracellular space] → ADP [cytosol] + 2 Citrate [cytosol] + Fe3+ [cytosol] + H+ [cytosol] + Phosphate [cytosol] | several | - | WP_026370884.1 and WP_026370885.1 and WP_026370889.1 | -
D-fructose transport via PEP:Pyr PTS | Phosphoenolpyruvate [cytosol] + D-Fructose [extracellular space] → D-Fructose 1-phosphate [cytosol] + Pyruvate [cytosol] | several | - | (WP_029214569.1 and WP_029214571.1) or (WP_026371019.1 and WP_029214571.1 and WP_029215018.1 and WP_029215019.1) | -
Galactomannan transport via ABC system | ATP [cytosol] + H2O [cytosol] + Galactomannan(n=4 repeat units mannose, alpha-1,4 man) [extracellular space] → ADP [cytosol] + H+ [cytosol] + Phosphate [cytosol] + Galactomannan(n=4 repeat units mannose, alpha-1,4 man) [cytosol] | several | - | WP_026369255.1 and WP_026371070.1 and WP_026371071.1 and WP_026371072.1 and WP_026371073.1 | -
Galactomannan transport via ABC system | ATP [cytosol] + H2O [cytosol] + Galactomannan(n=6 repeat units mannose, alpha-1,4 man) [extracellular space] → ADP [cytosol] + H+ [cytosol] + Phosphate [cytosol] + Galactomannan(n=6 repeat units mannose, alpha-1,4 man) [cytosol] | several | - | WP_026369255.1 and WP_026371070.1 and WP_026371071.1 and WP_026371072.1 and WP_026371073.1 | -
Galactitol transport via PEP:Pyr PTS | Phosphoenolpyruvate [cytosol] + Galactitol [extracellular space] → Galactitol 1-phosphate [cytosol] + Pyruvate [cytosol] | several | - | - | -
D-glucose transport via ABC system | ATP [cytosol] + H2O [cytosol] + D-Glucose [extracellular space] → ADP [cytosol] + D-Glucose [cytosol] + H+ [cytosol] + Phosphate [cytosol] | several | 3.6.3.17 | WP_025745835.1 and WP_025745837.1 and WP_081752891.1 | -
Glucomannan transport via ABC system | ATP [cytosol] + H2O [cytosol] + Glucomannan (n=4 repeat units, glc beta-1,4 man) [extracellular space] → ADP [cytosol] + H+ [cytosol] + Phosphate [cytosol] + Glucomannan (n=4 repeat units, glc beta-1,4 man) [cytosol] | several | - | WP_026369255.1 and WP_026371070.1 and WP_026371071.1 and WP_026371072.1 and WP_026371073.1 | -
Glucomannan transport via ABC system | ATP [cytosol] + H2O [cytosol] + Glucomannan (n=6 repeat units, glc beta-1,4 man) [extracellular space] → ADP [cytosol] + H+ [cytosol] + Phosphate [cytosol] + Glucomannan (n=6 repeat units, glc beta-1,4 man) [cytosol] | several | - | WP_026369255.1 and WP_026371070.1 and WP_026371071.1 and WP_026371072.1 and WP_026371073.1 | -
L-glutamine transport via ABC system | ATP [cytosol] + H2O [cytosol] + L-Glutamine [extracellular space] → ADP [cytosol] + L-Glutamine [cytosol] + H+ [cytosol] + Phosphate [cytosol] | several | 3.6.3.21 | WP_029215072.1 and WP_029215073.1 and WP_052343954.1 | -
L-glutamate transport via ABC system | ATP [cytosol] + H2O [cytosol] + L-Glutamate [extracellular space] → ADP [cytosol] + L-Glutamate [cytosol] + H+ [cytosol] + Phosphate [cytosol] | several | 3.6.3.21 | WP_029215072.1 and WP_052343954.1 | -
Glucan transport via ATP transporter | ATP [cytosol] + H2O [cytosol] + Beta-1,3/1,4-glucan (Barley, n=6, Glc beta1->3,4 Glc) [extracellular space] → ADP [cytosol] + H+ [cytosol] + Phosphate [cytosol] + Beta-1,3/1,4-glucan (Barley, n=6, Glc beta1->3,4 Glc) [cytosol] | several | - | - | -
Glucan transport via ATP transporter | ATP [cytosol] + H2O [cytosol] + Beta-1,3/1,4-glucan (Barley, n=4, Glc beta1->3,4 Glc) [extracellular space] → ADP [cytosol] + H+ [cytosol] + Phosphate [cytosol] + Beta-1,3/1,4-glucan (Barley, n=4, Glc beta1->3,4 Glc) [cytosol] | several | - | - | -
Glycine betaine transport via proton symport, reversible | Glycine betaine [extracellular space] + H+ [extracellular space] ⇌ Glycine betaine [cytosol] + H+ [cytosol] | several | - | - | -
Sn-Glycerol 3-phosphate transport via ABC system | ATP [cytosol] + H2O [cytosol] + Glycerol 3-phosphate [extracellular space] → ADP [cytosol] + Glycerol 3-phosphate [cytosol] + H+ [cytosol] + Phosphate [cytosol] | several | 3.6.3.20 | WP_029214463.1 and WP_052343996.1 and WP_081752480.1 | -
Glycerol-3-phosphate : phosphate antiporter | Phosphate [cytosol] + Glycerol 3-phosphate [extracellular space] → Glycerol 3-phosphate [cytosol] + Phosphate [extracellular space] | several | - | WP_029215548.1 | -
Glycerol transport via uniport (facilitated diffusion) | Glycerol [extracellular space] → Glycerol [cytosol] | several | - | WP_026371013.1 | -
Hexadecanoate transport via proton symport | H+ [periplasm] + Hexadecanoate (n-C16:0) [periplasm] → H+ [cytosol] + Hexadecanoate (n-C16:0) [cytosol] | several | - | WP_043097998.1 | -
Hexanesulfonate transport via ABC system | ATP [cytosol] + H2O [cytosol] + Hexanesulfonate [extracellular space] → ADP [cytosol] + H+ [cytosol] + Phosphate [cytosol] + Hexanesulfonate [cytosol] | several | - | WP_029215169.1 and WP_029215170.1 and WP_029215171.1 | -
Inosine transport in via proton symport | H+ [extracellular space] + Inosine [extracellular space] → H+ [cytosol] + Inosine [cytosol] | several | - | WP_026370370.1 | -
Inositol transport in via proton symport | H+ [extracellular space] + Myo-Inositol [extracellular space] ⇌ H+ [cytosol] + Myo-Inositol [cytosol] | several | - | - | -
Isethionate transport via ABC system | ATP [cytosol] + H2O [cytosol] + Isethionate [extracellular space] → ADP [cytosol] + H+ [cytosol] + Phosphate [cytosol] + Isethionate [cytosol] | several | - | WP_029215169.1 and WP_029215170.1 and WP_029215171.1 | -
Lactose transport via ABC system (import) | ATP [cytosol] + H2O [cytosol] + Lactose [extracellular space] → ADP [cytosol] + H+ [cytosol] + Lactose [cytosol] + Phosphate [cytosol] | several | - | (WP_026370092.1 and WP_029214462.1 and WP_081752813.1) or (WP_026370590.1 and WP_026370591.1 and WP_052343927.1) | -
L-leucine transport in via sodium symport | L-Leucine [periplasm] + Sodium [periplasm] ⇌ L-Leucine [cytosol] + Sodium [cytosol] | several | - | - | -
Laminoribiose transport via ABC-transporter | ATP [cytosol] + H2O [cytosol] + Laminaribiose [extracellular space] → ADP [cytosol] + H+ [cytosol] + Phosphate [cytosol] + Laminaribiose [cytosol] | several | - | - | -
D malate transport in via proton symport | H+ [extracellular space] + D-Malate [extracellular space] → H+ [cytosol] + D-Malate [cytosol] | several | - | - | -
Maltose transport via ABC system | ATP [cytosol] + H2O [cytosol] + Maltose [extracellular space] → ADP [cytosol] + H+ [cytosol] + Maltose [cytosol] + Phosphate [cytosol] | several | 3.6.3.19 | (WP_025745668.1 and WP_026370572.1 and WP_081752944.1) or (WP_025745835.1 and WP_025745837.1 and WP_081752891.1) | -
MALTHPabc | ATP [cytosol] + H2O [cytosol] + Maltoheptaose [extracellular space] → ADP [cytosol] + H+ [cytosol] + Maltoheptaose [cytosol] + Phosphate [cytosol] | several | - | WP_025745835.1 and WP_025745837.1 and WP_081752891.1 | -
MAN6P transport inout via proton symport | H+ [extracellular space] + D-Mannose 6-phosphate [extracellular space] ⇌ H+ [cytosol] + D-Mannose 6-phosphate [cytosol] | several | - | - | -
Mannotetraose transport via ABC transporter | ATP [cytosol] + H2O [cytosol] + Mannotetraose [extracellular space] → ADP [cytosol] + H+ [cytosol] + Phosphate [cytosol] + Mannotetraose [cytosol] | several | - | - | -
L-methionine transport via ABC system | ATP [cytosol] + H2O [cytosol] + L-Methionine [extracellular space] → ADP [cytosol] + H+ [cytosol] + L-Methionine [cytosol] + Phosphate [cytosol] | several | - | WP_026369977.1 and WP_026369978.1 and WP_026369979.1 | -
L methionine S oxide transport via ABC system | ATP [cytosol] + H2O [cytosol] + L Methionine S oxide [extracellular space] → ADP [cytosol] + H+ [cytosol] + Phosphate [cytosol] + L Methionine S oxide [cytosol] | several | - | WP_026369977.1 and WP_026369978.1 and WP_026369979.1 | -
Magnesium transport in/out via permease (no H+) | Magnesium [extracellular space] → Magnesium [cytosol] | several | - | WP_025745661.1 or WP_026369962.1 or WP_081752453.1 | -
Manganese transport via ABC system | ATP [cytosol] + H2O [cytosol] + Mn2+ [extracellular space] → ADP [cytosol] + H+ [cytosol] + Mn2+ [cytosol] + Phosphate [cytosol] | several | 3.6.3.35 | WP_029214677.1 and WP_029214678.1 and WP_029214679.1 and WP_029214680.1 | -
Methanesulfonate transport via ABC system | ATP [cytosol] + H2O [cytosol] + Methanesulfonate [extracellular space] → ADP [cytosol] + H+ [cytosol] + Methanesulfonate [cytosol] + Phosphate [cytosol] | several | - | WP_029215169.1 and WP_029215170.1 and WP_029215171.1 | -
Nitrate transport in via proton symport | H+ [extracellular space] + Nitrate [extracellular space] → H+ [cytosol] + Nitrate [cytosol] | several | - | WP_052343873.1 | -
O-antigen unit (O5) translocase | H+ [periplasm] + Undecaprenyl diphosphate galactose-rhamnose-mannose-abequose-acetyl [cytosol] → H+ [cytosol] + Undecaprenyl diphosphate galactose-rhamnose-mannose-abequose-acetyl [periplasm] | several | - | - | -
O-antigen unit (O5) translocase | Undecaprenyl diphosphate galactose-rhamnose-mannose-abequose-acetyl [periplasm] → Undecaprenyl diphosphate galactose-rhamnose-mannose-abequose-acetyl [extracellular space] | several | - | - | -
Phosphate transport via ABC system | ATP [cytosol] + H2O [cytosol] + Phosphate [extracellular space] → ADP [cytosol] + H+ [cytosol] + 2 Phosphate [cytosol] | several | 3.6.3.27 | WP_052343981.1 or WP_081752699.1 | -
Raffinose transport in via proton symport | H+ [extracellular space] + Raffinose [extracellular space] → H+ [cytosol] + Raffinose [cytosol] | several | - | - | -
D-ribose transport via ABC system | ATP [cytosol] + H2O [cytosol] + D-Ribose [extracellular space] → ADP [cytosol] + H+ [cytosol] + Phosphate [cytosol] + D-Ribose [cytosol] | several | 3.6.3.17 | WP_025745835.1 and WP_025745837.1 and WP_081752891.1 | -
Sulfur diffusion | Sulfur [extracellular space] ⇌ Sulfur [cytosol] | several | - | none (spontaneous) | -
Sucrose ABC transporter (periplasm) | ATP [cytosol] + H2O [cytosol] + Sucrose [periplasm] → ADP [cytosol] + H+ [cytosol] + Phosphate [cytosol] + Sucrose [cytosol] | several | - | WP_029214454.1 and WP_029215651.1 and WP_029215652.1 and WP_043098413.1 | -
Sulfoacetate transport via ABC system | ATP [cytosol] + H2O [cytosol] + Sulfoacetate [extracellular space] → ADP [cytosol] + H+ [cytosol] + Phosphate [cytosol] + Sulfoacetate [cytosol] | several | - | WP_029215169.1 and WP_029215170.1 and WP_029215171.1 | -
Taurine transport via ABC system | ATP [cytosol] + H2O [cytosol] + Taurine [extracellular space] → ADP [cytosol] + H+ [cytosol] + Phosphate [cytosol] + Taurine [cytosol] | several | 3.6.3.36 | WP_029215169.1 and WP_029215170.1 and WP_029215171.1 | -
Trehalose  transport via ABC system | ATP [cytosol] + H2O [cytosol] + Trehalose [extracellular space] → ADP [cytosol] + H+ [cytosol] + Phosphate [cytosol] + Trehalose [cytosol] | several | - | WP_025745835.1 and WP_025745837.1 and WP_081752891.1 | -
Trithionate transport | Trithionate [extracellular space] → Trithionate [periplasm] | several | - | - | -
Uracil transport in via proton symport | H+ [extracellular space] + Uracil [extracellular space] → H+ [cytosol] + Uracil [cytosol] | several | - | WP_043097975.1 | -
Xylotriose ABC transport | ATP [cytosol] + H2O [cytosol] + Xylotriose [extracellular space] → ADP [cytosol] + H+ [cytosol] + Phosphate [cytosol] + Xylotriose [cytosol] | several | - | - | -
D-xylose transport via ABC system | ATP [cytosol] + H2O [cytosol] + D-Xylose [extracellular space] → ADP [cytosol] + H+ [cytosol] + Phosphate [cytosol] + D-Xylose [cytosol] | several | - | (WP_025745835.1 and WP_025745837.1 and WP_081752891.1) or (WP_025746028.1 and WP_025746029.1 and WP_052343792.1) or (WP_026369335.1 and WP_026369336.1 and WP_026369337.1) | -
Oligo-xylan ABC transport | ATP [cytosol] + H2O [cytosol] + Xylan (4 backbone units, 1 glcur side chain) [extracellular space] → ADP [cytosol] + H+ [cytosol] + Phosphate [cytosol] + Xylan (4 backbone units, 1 glcur side chain) [cytosol] | several | - | - | -
Xylobiose ABC transport | ATP [cytosol] + H2O [cytosol] + Xylobiose [extracellular space] → ADP [cytosol] + H+ [cytosol] + Phosphate [cytosol] + Xylobiose [cytosol] | several | - | - | -
Citrate transport in via Zn complex | Citrate [extracellular space] + H+ [extracellular space] + Zinc [extracellular space] → Citrate [cytosol] + H+ [cytosol] + Zinc [cytosol] | several | - | - | -
Zinc transport out via antiport | Zinc [cytosol] + H+ [extracellular space] + Potassium [extracellular space] → H+ [cytosol] + Potassium [cytosol] + Zinc [extracellular space] | several | - | WP_025746068.1 | -
Copper transport via ABC system | ATP [cytosol] + H2O [cytosol] + Cu2+ [extracellular space] → ADP [cytosol] + Cu2+ [cytosol] + H+ [cytosol] + Phosphate [cytosol] | several | 3.6.3.4 | - | -
Copper export via ATPase | ATP [cytosol] + Cu2+ [cytosol] + H2O [cytosol] → ADP [cytosol] + H+ [cytosol] + Phosphate [cytosol] + Cu2+ [extracellular space] | several | 3.6.3.4 | WP_026370468.1 or WP_026370740.1 or WP_043097772.1 | -

Subsystem: Transport